Organism: Brassica rapa
Source: MapMan bin assignment (PLAZA 5.0)

Genes assigned to this bin (4):
BraA01t02369Z, BraA06t24889Z, BraA06t26197Z, BraA09t36571Z

MapMan bin: Cell wall organisation > pectin > homogalacturonan > biosynthesis > methyltransferase (CGR)
Identifier: 21.3.1.1.3
Parent bin: Cell wall organisation > pectin > homogalacturonan > biosynthesis
